Organism: Novacetimonas cocois. Proteins placed by automatic annotation (unreviewed entries).

Member: glycerol-3-phosphate dehydrogenase [NAD(P)(+)] (EC 1.1.1.94); glycerol-3-phosphate dehydrogenase (NAD(+)) (EC 1.1.1.8). Genes: gpsA (NJLHNGOC_02565, A0A365Z250)
  sn-glycerol 3-phosphate + NAD(+) = dihydroxyacetone phosphate + NADH + H(+) [RHEA:11092]
  sn-glycerol 3-phosphate + NADP(+) = dihydroxyacetone phosphate + NADPH + H(+) [RHEA:11096]

Pathway: glycerophospholipid metabolism (membrane lipid metabolism) in Novacetimonas cocois.
